DNA replication in Mesomycoplasma neurolyticum

Class: Genetic information processing. Proteins placed by automatic annotation (unreviewed entries).

Member: ribonucleoside-diphosphate reductase (EC 1.17.4.1). Genes: nrdF (NCTC10166_00181, A0A449A4S4), nrdE (NCTC10166_00183, A0A449A4T4)
  a 2'-deoxyribonucleoside 5'-diphosphate + [thioredoxin]-disulfide + H2O = a ribonucleoside 5'-diphosphate + [thioredoxin]-dithiol [RHEA:23252]
